Protein biosynthesis > ribosome biogenesis > small ribosomal subunit (SSU) > SSU processome > pre-40S ribosomal subunit nuclear assembly > assembly factor (NOC4)
Lotus japonicus, MapMan bin assignment (MapMan store resource 543)

Identifier: 17.1.3.2.1.13
Parent bin: Protein biosynthesis > ribosome biogenesis > small ribosomal subunit (SSU) > SSU processome > pre-40S ribosomal subunit nuclear assembly

Genes assigned to this bin (1):
- lotjagi1g1v0092700
